Organism: Spirodela polyrhiza
Source: MapMan bin assignment (MapMan store resource 545)

Genes assigned to this bin (1):
- spipo28g0003600

MapMan bin: Protein modification > glycosylation > N-linked glycosylation > complex N-glycan maturation > beta-1,2-xylosyltransferase
Identifier: 18.1.1.6.7
Parent bin: Protein modification > glycosylation > N-linked glycosylation > complex N-glycan maturation
